# RNA polymerase - Schistocerca gregaria (desert locust)
KEGG pathway sgre03020
Organism: Schistocerca gregaria (desert locust) (Eukaryotes > Animals > Insects > other Insecta)
The steps and any description are KEGG's general ones. This genome's genes are matched to them by orthology.
Class: Genetic Information Processing > Transcription

Genes:
* RpII140 (126355927): DNA-directed RNA polymerase II subunit RPB2 [K03010; EC 2.7.7.6]
* 126318616: DNA-directed RNA polymerase II subunit rpb2-like [K03010; EC 2.7.7.6]
* RpII215 (126334829): DNA-directed RNA polymerase II subunit RPB1 [K03006; EC 2.7.7.6]
* 126323716: uncharacterized protein LOC126323716 [K03006; EC 2.7.7.6]
* RpII33 (126337004): DNA-directed RNA polymerase II subunit RPB3 [K03011]
* 126323917: DNA-directed RNA polymerase II subunit rpb3-like [K03011]
* Rpb11 (126270358): DNA-directed RNA polymerase II subunit RPB11 [K03008]
* Polr2D (126295426): DNA-directed RNA polymerase II subunit Rpb4 [K03012]
* Rpb7 (126335516): DNA-directed RNA polymerase II subunit RPB7 [K03015]
* RpII15 (126284008): DNA-directed RNA polymerase II subunit RPB9 [K03017]
* 126332392: DNA-directed RNA polymerase III subunit rpc2-like [K03021; EC 2.7.7.6]
* RpIII128 (126284528): DNA-directed RNA polymerase III subunit RPC2 isoform X1 [K03021; EC 2.7.7.6]
* Polr3A (126356695): DNA-directed RNA polymerase III subunit RPC1 [K03018; EC 2.7.7.6]
* 126322623: LOW QUALITY PROTEIN: DNA-directed RNA polymerase III subunit RPC1-like [K03018; EC 2.7.7.6]
* l(2)37Cg (126353784): probable DNA-directed RNA polymerases I and III subunit RPAC2 isoform X1 [K03020]
* Polr1C (126268237): DNA-directed RNA polymerases I and III subunit RPAC1 isoform X1 [K03027]
* 126281156: DNA-directed RNA polymerase III subunit RPC3-like isoform X1 [K03023]
* Polr3F (126365742): DNA-directed RNA polymerase III subunit RPC6 isoform X1 [K03025]
* Polr3H (126354046): DNA-directed RNA polymerase III subunit RPC8 [K03022]
* 126316699: DNA-directed RNA polymerase III subunit RPC8-like [K03022]
* Polr3I (126357680): DNA-directed RNA polymerase III subunit RPC9 [K25304]
* Polr3K (126297700): DNA-directed RNA polymerase III subunit RPC10 [K03019]
* 126326593: DNA-directed RNA polymerase I subunit RPA2-like [K03002; EC 2.7.7.6]
* RpI135 (126336927): DNA-directed RNA polymerase I subunit RPA2 [K03002; EC 2.7.7.6]
* RpI1 (126275159): DNA-directed RNA polymerase I subunit RPA1 [K02999; EC 2.7.7.6]
* RpI12 (126272003): DNA-directed RNA polymerase I subunit RPA12 [K03000]
* Rpb5 (126272815): DNA-directed RNA polymerases I, II, and III subunit RPABC1 isoform X1 [K03013]
* 126332181: DNA-directed RNA polymerases I, II, and III subunit RPABC2-like [K03014]
* 126284085: DNA-directed RNA polymerases I, II, and III subunit RPABC2-like [K03014]
* Rpb8 (126361556): DNA-directed RNA polymerases I, II, and III subunit RPABC3 isoform X1 [K03016]
